# Coenzyme metabolism > iron-sulfur cluster assembly machinery > mitochondrial ISC system > assembly phase > cysteine desulfurase (NFS1)

Organism: Aegilops tauschii
Source: MapMan bin assignment (PLAZA 5.0)

Genes assigned to this bin (1):
- AET5Gv20460600

Identifier: 7.11.2.1.1
Parent bin: Coenzyme metabolism > iron-sulfur cluster assembly machinery > mitochondrial ISC system > assembly phase
